Propanoyl-CoA degradation in Croceibacterium atlanticum

Class: Metabolic intermediate metabolism. Proteins placed by automatic annotation (unreviewed entries).

Sub-pathway: succinyl-CoA from propanoyl-CoA
Step 1 of 3: propionyl-CoA carboxylase (EC 6.4.1.3). Genes: accA1_2 (WYH_03194, A0A0F7KV37)
  propanoyl-CoA + hydrogencarbonate + ATP = (S)-methylmalonyl-CoA + ADP + phosphate + H(+) [RHEA:23720]
